UDP-alpha-D-glucuronate biosynthesis in Listeria aquatica FSL S10-1188

Class: Nucleotide-sugar biosynthesis. Proteins placed by automatic annotation (unreviewed entries).

Sub-pathway: UDP-alpha-D-glucuronate from UDP-alpha-D-glucose
Step 1 of 1: UDP-glucose 6-dehydrogenase (EC 1.1.1.22). Genes: MAQA_09871 (W7AWM0)
  UDP-alpha-D-glucose + 2 NAD(+) + H2O = UDP-alpha-D-glucuronate + 2 NADH + 3 H(+) [RHEA:23596]
